Coenzyme A biosynthesis in Duncaniella freteri

Class: Cofactor biosynthesis. Proteins placed by automatic annotation (unreviewed entries).

Sub-pathway: CoA from (R)-pantothenate
Step 1 of 5: pantothenate kinase (EC 2.7.1.33). Genes: coaX (EZ315_05685, A0A4Z0VAE5)
  (R)-pantothenate + ATP = (R)-4'-phosphopantothenate + ADP + H(+) [RHEA:16373]
Step 3 of 5: phosphopantothenoylcysteine decarboxylase (EC 4.1.1.36); phosphopantothenate--cysteine ligase (CTP) (EC 6.3.2.5). Genes: coaBC (EZ315_12545, A0A4Z0V416)
  N-[(R)-4-phosphopantothenoyl]-L-cysteine + H(+) = (R)-4'-phosphopantetheine + CO2 [RHEA:16793]
  (R)-4'-phosphopantothenate + L-cysteine + CTP = N-[(R)-4-phosphopantothenoyl]-L-cysteine + CMP + diphosphate + H(+) [RHEA:19397]
Step 4 of 5: pantetheine-phosphate adenylyltransferase (EC 2.7.7.3). Genes: coaD (EZ315_06580, A0A4Z0V9Z0)
  (R)-4'-phosphopantetheine + ATP + H(+) = 3'-dephospho-CoA + diphosphate [RHEA:19801]
Step 5 of 5: dephospho-CoA kinase (EC 2.7.1.24). Genes: coaE (EZ315_08040, A0A4Z0VAP3)
  3'-dephospho-CoA + ATP = ADP + CoA + H(+) [RHEA:18245]
